One subsystem of EMBL GEMs Tomitella biformata AHU 1821, a genome-scale metabolic model of Tomitella biformata AHU 1821: 11 reactions and 10 genes.
The model file names no subsystems; reactions are grouped by the subsystem or pathway that their identifiers have in BiGG, VMH, KEGG or MetaCyc, so a group may be only a fragment of its pathway.

1. Allantoate amidinohydrolase  reversible, EC 3.5.3.4
   Allantoate + H2O <=> (-)-Ureidoglycolate + Urea  (cytosol)

2. Phosphoribosylpyrophosphate synthetase, EC 2.7.6.1
   ATP + Alpha-D-Ribose 5-phosphate <=> AMP + H+ + 5-Phospho-alpha-D-ribose 1-diphosphate  (cytosol)
   Genes: WP_024794523.1

3. ATP phosphoribosyltransferase, EC 2.4.2.17
   ATP + 5-Phospho-alpha-D-ribose 1-diphosphate => Diphosphate + 1-(5-Phosphoribosyl)-ATP  (cytosol)
   Genes: WP_024796348.1

4. Phosphoribosyl-ATP pyrophosphatase, EC 3.6.1.31
   H2O + 1-(5-Phosphoribosyl)-ATP => H+ + Diphosphate + 1-(5-Phosphoribosyl)-AMP  (cytosol)
   Genes: WP_024796349.1

5. Phosphoribosyl-AMP cyclohydrolase, EC 3.5.4.19
   H2O + 1-(5-Phosphoribosyl)-AMP => 1-(5-Phosphoribosyl)-5-[(5-phosphoribosylamino)methylideneamino]imidazole-4-carboxamide  (cytosol)
   Genes: WP_051461298.1

6. 1-(5-phosphoribosyl)-5-[(5-phosphoribosylamino)methylideneamino)imidazole-4-carboxamide isomerase, EC 5.3.1.16
   1-(5-Phosphoribosyl)-5-[(5-phosphoribosylamino)methylideneamino]imidazole-4-carboxamide <=> 5-[(5-phospho-1-deoxyribulos-1-ylamino)methylideneamino]-1-(5-phosphoribosyl)imidazole-4-carboxamide  (cytosol)
   Genes: WP_024793079.1

7. Imidazole-glycerol-3-phosphate synthase, EC 4.1.3.-
   L-Glutamine + 5-[(5-phospho-1-deoxyribulos-1-ylamino)methylideneamino]-1-(5-phosphoribosyl)imidazole-4-carboxamide => 5-Amino-1-(5-Phospho-D-ribosyl)imidazole-4-carboxamide + D-erythro-1-(Imidazol-4-yl)glycerol 3-phosphate + L-Glutamate + H+  (cytosol)
   Genes: WP_024793077.1

8. Imidazoleglycerol-phosphate dehydratase, EC 4.2.1.19
   D-erythro-1-(Imidazol-4-yl)glycerol 3-phosphate => H2O + 3-(Imidazol-4-yl)-2-oxopropyl phosphate  (cytosol)
   Genes: WP_024793083.1

9. Histidinol-phosphate transaminase, EC 2.6.1.9
   L-Glutamate + 3-(Imidazol-4-yl)-2-oxopropyl phosphate => 2-Oxoglutarate + L-Histidinol phosphate  (cytosol)
   Genes: WP_024795895.1 or WP_084611479.1

10. Histidinol-phosphatase, EC 3.1.3.15
   H2O + L-Histidinol phosphate => L-Histidinol + Phosphate  (cytosol)

11. Histidinol dehydrogenase, EC 1.1.1.23
   H2O + L-Histidinol + 2 Nicotinamide adenine dinucleotide => 3 H+ + L-Histidine + 2 Nicotinamide adenine dinucleotide - reduced  (cytosol)
   Genes: WP_024793085.1

Subsystem: Histidine metabolism